EMBL GEMs Defluviimonas indica DSM 24802: Purine and Pyrimidine Biosynthesis
Organism: Defluviimonas indica DSM 24802
20 reactions and 21 genes.
The model file names no subsystems; reactions are grouped by the subsystem or pathway that their identifiers have in BiGG, VMH, KEGG or MetaCyc, so a group may be only a fragment of its pathway.

1. Adenylosuccinate synthase, EC 6.3.4.4
   L-Aspartate + GTP + IMP => N6-(1,2-Dicarboxyethyl)-AMP + GDP + 2 H+ + Phosphate  (cytosol)
   Genes: WP_092163958.1

2. Adenylsuccinate lyase, EC 4.3.2.2
   N6-(1,2-Dicarboxyethyl)-AMP <=> AMP + Fumarate  (cytosol)
   Genes: WP_035838220.1

3. Adenylosuccinate lyase, EC 4.3.2.2
   (S)-2-[5-Amino-1-(5-phospho-D-ribosyl)imidazole-4-carboxamido]succinate <=> 5-Amino-1-(5-Phospho-D-ribosyl)imidazole-4-carboxamide + Fumarate  (cytosol)
   Genes: WP_035838220.1

4. Phosphoribosylaminoimidazolecarboxamide formyltransferase, EC 2.1.2.3
   10-Formyltetrahydrofolate + 5-Amino-1-(5-Phospho-D-ribosyl)imidazole-4-carboxamide <=> 5-Formamido-1-(5-phospho-D-ribosyl)imidazole-4-carboxamide + 5,6,7,8-Tetrahydrofolate  (cytosol)
   Genes: WP_035844946.1

5. IMP cyclohydrolase, EC 3.5.4.10
   H2O + IMP <=> 5-Formamido-1-(5-phospho-D-ribosyl)imidazole-4-carboxamide  (cytosol)
   Genes: WP_035844946.1

6. Phosphoribosylglycinamide formyltransferase, EC 2.1.2.2
   10-Formyltetrahydrofolate + N1-(5-Phospho-D-ribosyl)glycinamide <=> N2-Formyl-N1-(5-phospho-D-ribosyl)glycinamide + H+ + 5,6,7,8-Tetrahydrofolate  (cytosol)
   Genes: WP_035839960.1

7. Phosphoribosylformylglycinamidine synthase, EC 6.3.5.3
   ATP + N2-Formyl-N1-(5-phospho-D-ribosyl)glycinamide + L-Glutamine + H2O => ADP + 2-(Formamido)-N1-(5-phospho-D-ribosyl)acetamidine + L-Glutamate + H+ + Phosphate  (cytosol)
   Genes: WP_035838972.1

8. Phosphoribosylaminoimidazole synthase, EC 6.3.3.1
   ATP + 2-(Formamido)-N1-(5-phospho-D-ribosyl)acetamidine => ADP + 5-amino-1-(5-phospho-D-ribosyl)imidazole + 2 H+ + Phosphate  (cytosol)
   Genes: WP_035839958.1

9. Aspartate carbamoyltransferase, EC 2.1.3.2
   L-Aspartate + Carbamoyl phosphate => N-Carbamoyl-L-aspartate + H+ + Phosphate  (cytosol)
   Genes: WP_035837729.1

10. Dihydroorotase, EC 3.5.2.3
   (S)-Dihydroorotate + H2O <=> N-Carbamoyl-L-aspartate + H+  (cytosol)
   Genes: WP_035837727.1 or WP_035838319.1

11. CTP synthase (glutamine), EC 6.3.4.2
   ATP + L-Glutamine + H2O + UTP => ADP + CTP + L-Glutamate + 2 H+ + Phosphate  (cytosol)
   Genes: WP_035842213.1

12. Dihydroorotic acid (menaquinone-8)
   (S)-Dihydroorotate + Menaquinone 8 => Menaquinol 8 + Orotate  (cytosol)

13. Orotate phosphoribosyltransferase, EC 2.4.2.10
   Orotidine 5'-phosphate + Diphosphate <=> Orotate + 5-Phospho-alpha-D-ribose 1-diphosphate  (cytosol)
   Genes: WP_035838315.1

14. Glutamine phosphoribosyldiphosphate amidotransferase, EC 2.4.2.14
   L-Glutamine + H2O + 5-Phospho-alpha-D-ribose 1-diphosphate => L-Glutamate + Diphosphate + 5-Phospho-beta-D-ribosylamine  (cytosol)
   Genes: WP_035843963.1

15. Phosphoribosylglycinamide synthase, EC 6.3.4.13
   ATP + Glycine + 5-Phospho-beta-D-ribosylamine <=> ADP + N1-(5-Phospho-D-ribosyl)glycinamide + H+ + Phosphate  (cytosol)
   Genes: WP_035839958.1 or WP_035841600.1

16. IMP dehydrogenase, EC 1.1.1.205
   H2O + IMP + NAD+ => H+ + NADH + Xanthosine 5'-phosphate  (cytosol)
   Genes: WP_035840203.1 or WP_081825105.1

17. GMP synthase, EC 6.3.5.2
   ATP + Ammonium + Xanthosine 5'-phosphate => AMP + GMP + 2 H+ + Diphosphate  (cytosol)
   Genes: WP_035841155.1 or WP_035842120.1

18. GMP synthase, EC 6.3.5.2
   ATP + L-Glutamine + H2O + Xanthosine 5'-phosphate => AMP + L-Glutamate + GMP + 2 H+ + Diphosphate  (cytosol)
   Genes: WP_035838206.1 or WP_035841155.1 or WP_035842120.1

19. Orotidine-5'-phosphate decarboxylase, EC 4.1.1.23
   H+ + Orotidine 5'-phosphate => CO2 + UMP  (cytosol)
   Genes: WP_051646150.1

20. Phosphoribosylaminoimidazolesuccinocarboxamide synthase, EC 6.3.2.6
   5-amino-1-(5-phospho-D-ribosyl)imidazole-4-carboxylate + L-Aspartate + ATP => (S)-2-[5-Amino-1-(5-phospho-D-ribosyl)imidazole-4-carboxamido]succinate + ADP + H+ + Phosphate  (cytosol)
   Genes: WP_035840895.1 or WP_035843436.1